A KEGG organism pathway
Organism: Ammonicoccus fulvus (Prokaryotes > Bacteria > Actinomycetota > Ammonicoccus)
The steps and any description are KEGG's general ones. This genome's genes are matched to them by orthology.

Reaction sequence 1 (genes listed for only part of it):
(1) Geranylgeranyl diphosphate => Prephytoene diphosphate. 2 Geranylgeranyl diphosphate <=> Diphosphate + Prephytoene diphosphate (R02065, EC 2.5.1.32). Catalysed by 15-cis-phytoene synthase: AADG42_02700.
(2) Prephytoene diphosphate => 15-cis-Phytoene. Prephytoene diphosphate <=> Diphosphate + 15-cis-Phytoene (R04218, EC 2.5.1.32). Catalysed by 15-cis-phytoene synthase: AADG42_02700.
(3) 15-cis-Phytoene => 15,9'-dicis-Phytofluene. Reaction R09653. No gene is listed for this step.
(4) 15,9'-dicis-Phytofluene => 9,15,9'-tricis-zeta-Carotene. Reaction R09654. No gene is listed for this step.
(5) 9,15,9'-tricis-zeta-Carotene => 9,9'-dicis-zeta-Carotene. Reaction R09655. No gene is listed for this step.
(6) 9,9'-dicis-zeta-Carotene => 7,9,9'-tricis-Neurosporene. Reaction R09656. No gene is listed for this step.
(7) 7,9,9'-tricis-Neurosporene => 7,9,7',9'-tetracis-Lycopene. Reaction R09658. No gene is listed for this step.
(8) 7,9,7',9'-tetracis-Lycopene => Lycopene. Reaction R07512. No gene is listed for this step.
(9) From the product of step 2: 15-cis-Phytoene => all-trans-Phytofluene. 15-cis-Phytoene + Acceptor <=> all-trans-Phytofluene + Reduced acceptor (R09692, EC 1.3.99.28, 1.3.99.29, 1.3.99.31). Catalysed by phytoene desaturase: crtI (AADG42_02705).
(10) all-trans-Phytofluene => all-trans-zeta-Carotene. all-trans-Phytofluene + Acceptor <=> all-trans-zeta-Carotene + Reduced acceptor (R04787, EC 1.3.99.28, 1.3.99.29, 1.3.99.31). Catalysed by phytoene desaturase: crtI.
(11) all-trans-zeta-Carotene => all-trans-Neurosporene. all-trans-zeta-Carotene + Reduced acceptor + Oxygen <=> all-trans-Neurosporene + 2 H2O + Acceptor (R04798, EC 1.3.99.26, 1.3.99.28, 1.3.99.31). Catalysed by phytoene desaturase: crtI.
(12) all-trans-Neurosporene => Lycopene. all-trans-Neurosporene + Reduced acceptor + Oxygen <=> Lycopene + Acceptor + 2 H2O (R04800, EC 1.3.99.26, 1.3.99.31). Catalysed by phytoene desaturase: crtI.

Reaction sequence 2 (genes listed for only part of it):
(1) Lycopene <=> gamma-Carotene (R05341, EC 5.5.1.19). Catalysed by lycopene beta-cyclase: AADG42_02690.
(2) gamma-Carotene <=> beta-Carotene (R03824, EC 5.5.1.19). Catalysed by lycopene beta-cyclase: AADG42_02690.
(3) beta-Carotene => beta-Cryptoxanthin. Reaction R07558. No gene is listed for this step.
(4) beta-Cryptoxanthin => Zeaxanthin. Reaction R07559. No gene is listed for this step.

Further reactions:
* delta-Carotene <=> alpha-Carotene (R06962, EC 5.5.1.19). Catalysed by lycopene beta-cyclase: AADG42_02690.
* Prephytoene diphosphate => 15-cis-Phytoene. Prephytoene diphosphate <=> all-trans-Phytoene + Diphosphate (R07270, EC 2.5.1.32). Catalysed by 15-cis-phytoene synthase: AADG42_02700.
* all-trans-Neurosporene <=> beta-Zeacarotene (R04801, EC 5.5.1.19). Catalysed by lycopene beta-cyclase: AADG42_02690.
* beta-Zeacarotene <=> 7,8-Dihydro-beta-carotene (R07856, EC 5.5.1.19). Catalysed by lycopene beta-cyclase: AADG42_02690.

Name of this pathway: Carotenoid biosynthesis - Ammonicoccus fulvus
KEGG pathway afuv00906
Class: Metabolism > Metabolism of terpenoids and polyketides

Modules complete in this genome:
* Lycopene biosynthesis, geranylgeranyl-PP => lycopene (M00097)
